# Carbohydrate metabolism > nucleotide sugar biosynthesis > nucleotide rhamnose biosynthesis > dTDP-rhamnose synthase (NRS-ER)

Organism: Hordeum vulgare
Source: MapMan bin assignment (PLAZA 5.0)

Genes assigned to this bin (1):
- Horvu_MOREX_6H01G392000

Identifier: 3.13.6.2
Parent bin: Carbohydrate metabolism > nucleotide sugar biosynthesis > nucleotide rhamnose biosynthesis
